Cysteine Metabolism in Desulfotomaculum acetoxidans DSM 771
Subsystem of EMBL GEMs Desulfotomaculum acetoxidans DSM 771, a genome-scale metabolic model of Desulfotomaculum acetoxidans DSM 771. It holds 11 reactions and 11 genes.
The model file names no subsystems; reactions are grouped by the subsystem or pathway that their identifiers have in BiGG, VMH, KEGG or MetaCyc, so a group may be only a fragment of its pathway.

- Cys-Gly + H2O => L-Cysteine + Glycine in the cytosol. Alanyl aminopeptidase (cys-gly) (EC 3.4.13.18), encoded by WP_015757789.1.
- O-Acetyl-L-serine + Reduced thioredoxin + Thiosulfate <=> Acetate + L-Cysteine + H+ + Sulfite + Oxidized thioredoxin in the cytosol. Cysteine synthase  Thiosulfate (EC 2.5.1.47, 2.5.1.49, 4.2.99.8), encoded by WP_015756448.1.
- L-Cysteine => L-Alanine + Sulfur in the cytosol. Cysteine desulfurase, encoded by WP_015757789.1.
- ATP + GTP + H2O + Sulfate => Adenosine 5'-phosphosulfate + GDP + Phosphate + Diphosphate in the cytosol. Sulfate adenyltransferase (EC 2.7.7.4), encoded by WP_015755944.1.
- Adenosine 5'-phosphosulfate + ATP => ADP + H+ + 3'-Phosphoadenylyl sulfate in the cytosol. Adenylyl-sulfate kinase (EC 2.7.1.25), encoded by WP_015759430.1 or WP_015759447.1 or WP_015759472.1.
- 3'-Phosphoadenylyl sulfate + Reduced thioredoxin => 2 H+ + Adenosine 3',5'-bisphosphate + Sulfite + Oxidized thioredoxin in the cytosol. Phosphoadenylyl-sulfate reductase (thioredoxin) (EC 1.8.4.8), encoded by WP_015757771.1.
- H2O + Adenosine 3',5'-bisphosphate => AMP + Phosphate in the cytosol. 3',5'-bisphosphate nucleotidase (EC 3.1.3.7), no gene assigned.
- Acetyl-CoA + L-Serine <=> O-Acetyl-L-serine + CoA in the cytosol. Serine O-acetyltransferase (EC 2.3.1.30), encoded by WP_015755938.1.
- O-Acetyl-L-serine + Hydrogen sulfide => Acetate + L-Cysteine + H+ in the cytosol. Cysteine synthase (EC 2.5.1.65), encoded by WP_015756448.1 or WP_015758784.1 or WP_083773537.1.
- O-Acetyl-L-serine + Hydrogen sulfide => Acetate + L-Cysteine in the cytosol. Cysteine synthase (EC 2.5.1.47, 2.5.1.65), encoded by WP_015756448.1.
- O-Acetyl-L-serine + Thiosulfate => Acetate + S-Sulfo-L-cysteine in the cytosol. O-acetyl-L-serine sulfhydrylase (EC 2.5.1.47), encoded by WP_015756323.1 or WP_015756448.1.